One subsystem of AGORA2 Lactobacillus camelliae DSM 22697 JCM 13995, a genome-scale metabolic model of Lactobacillus camelliae DSM 22697 JCM 13995, version 2.01: 60 reactions and 13 genes.
Reactions are grouped by the subsystem they have in other AGORA2 strains.

- N-Acetyl-beta-D-mannosaminyl-1,4-N-acetyl-D- glucosaminyldiphosphoundecaprenol + 45 CDPglycerol <-> 45 CMP + 45 H+ + Prenol-45n teichoic acid in the cytoplasm. CDP-glycerol polyglycerophosphate glycerophosphotransferase, no gene assigned.
- 45 D-alanine + 45 ATP + Prenol-45n teichoic acid -> 45 AMP + 45 H2O + 45 Diphosphate + Prenol-45n teichoic acid-alanine substituted in the cytoplasm. D-alanine-polyphosphoribitol ligase, encoded by unknown genes and JCM13995_RS00245 and JCM13995_RS00240.
- Peptidoglycan polymer (n-1 subunits) + Prenol-45n teichoic acid-alanine substituted <-> glycerol teichoic acid (n=45), linked, D-ala substituted + Undecaprenyl phosphate in the cytoplasm. Teichoic acid D-alanine substituted export, no gene assigned.
- UDP-N-acetyl-alpha-D-glucosamine(2-) + Undecaprenyl phosphate -> UMP + Undecaprenyl diphospho N-acetyl-glucosamine in the cytoplasm. UDP-N-acetylglucosamine:undecaprenylphosphate N-acetylglucosamine -1-phosphate transferase (EC 2.7.8.33), encoded by JCM13995_RS10935.
- H2O + 30 UDP-N-acetyl-D-galactosamine(2-) + 30 UDPglucose <-> minor teichoic acid (acetylgalactosamine glucose phosphate, n=30) + 30 UDP + 30 UMP in the cytoplasm. Minor teichoic acid synthesis (n=30), no gene assigned.
- Undecaprenyl phosphate + UDP-N-acetylmuramoyl-L-alanyl-D-glutamyl-meso-2,6-diaminopimeloyl-D-alanyl-D-alanine -> Undecaprenyl-diphospho-N-acetylmuramoyl-L-alanyl-D-glutamyl-meso-2,6-diaminopimeloyl-D-alanyl-D-alanine + UMP in the cytoplasm. phospho-N-acetylmuramoyl-pentapeptide-transferase (meso-2,6-diaminopimelate) (EC 2.7.8.13), no gene assigned.
- UDP-N-acetyl-alpha-D-glucosamine(2-) + Undecaprenyl-diphospho-N-acetylmuramoyl-L-alanyl-D-glutamyl-meso-2,6-diaminopimeloyl-D-alanyl-D-alanine -> H+ + Undecaprenyl-diphospho-N-acetylmuramoyl-(N-acetylglucosamine)-L-ala-D-glu-meso-2,6-diaminopimeloyl-D-ala-D-ala + UDP in the cytoplasm. UDP-N-acetylglucosamine-N-acetylmuramyl-(pentapeptide)pyrophosphoryl-undecaprenol N-acetylglucosamine transferase (EC 2.4.1.227), no gene assigned.
- ATP + Ammonium + Undecaprenyl-diphospho-N-acetylmuramoyl-(N-acetylglucosamine)-L-ala-D-glu-meso-2,6-diaminopimeloyl-D-ala-D-ala -> ADP + H+ + phosphate + Undecaprenyl-diphospho-N-acetylmuramoyl-(N-acetylglucosamine)-L-alanyl-D-glutaminyl-meso-2,6-diaminopimeloyl-D-alanyl-D-alanine in the cytoplasm. glutamine synthetase (uaagmda) (EC 6.3.1.2), encoded by JCM13995_RS05860.
- Peptidoglycan polymer (n-1 subunits) + H+ + Undecaprenyl-diphospho-N-acetylmuramoyl-(N-acetylglucosamine)-L-ala-D-glu-meso-2,6-diaminopimeloyl-D-ala-D-ala -> Peptidoglycan polymer (n subunits) + CO2 + Undecaprenyl diphosphate in the cytoplasm. Peptidoglycan subunit synthesis, encoded by JCM13995_RS03665 or JCM13995_RS08315 or JCM13995_RS08320.
- H2O + Undecaprenyl diphosphate -> H+ + phosphate + Undecaprenyl phosphate in the cytoplasm. undecaprenyl-diphosphatase (EC 3.6.1.27), no gene assigned.
- Peptidoglycan polymer (n-1 subunits) + Prenol-45n teichoic acid-glucose substituted <-> glycerol teichoic acid (n=45), linked, glucose substituted + Undecaprenyl phosphate in the cytoplasm. Teichoic acid glucose substituted export, no gene assigned.
- Peptidoglycan polymer (n-1 subunits) + Prenol-45n teichoic acid <-> glycerol teichoic acid (n=45), linked, unsubstituted + Undecaprenyl phosphate in the cytoplasm. Teichoic acid unsubstituted export, no gene assigned.
- Prenol-45n teichoic acid + 45 UDPglucose <-> 45 H+ + Prenol-45n teichoic acid-glucose substituted + 45 UDP in the cytoplasm. Polyglycerol-phosphate alpha-glucosyltransferase, encoded by JCM13995_RS09215 or JCM13995_RS09220.
- Acetyl-CoA + D-Glucosamine 1-phosphate -> N-Acetyl-D-glucosamine 1-phosphate + CoA + H+ in the cytoplasm. glucosamine-1-phosphate N-acetyltransferase (EC 2.3.1.157), encoded by JCM13995_RS01950 and JCM13995_RS01950.
- ATP + Ammonium + Undecaprenyl-diphospho-N-acetylmuramoyl-(N-acetylglucosamine)-L-alanyl-D-glutamyl-L-lysyl-D-alanyl-D-alanine -> ADP + H+ + phosphate + Undecaprenyl-diphospho-N-acetylmuramoyl-(N-acetylglucosamine)-L-alanyl-D-glutaminyl-L-lysyl-D-alanyl-D-alanine in the cytoplasm. glutamine synthetase (uaaAgld) (EC 6.3.1.2), encoded by JCM13995_RS05860.
- ATP + Ammonium + Undecaprenyl-diphospho-N-acetylmuramoyl-(N-acetylglucosamine)-L-alanyl-gamma-D-glutamyl-L-lysyl-D-alanyl-D-alanine -> ADP + H+ + phosphate + Undecaprenyl-diphospho-N-acetylmuramoyl-(N-acetylglucosamine)-L-alanyl-D-isoglutaminyl-L-lysyl-D-alanyl-D-alanine in the cytoplasm. glutamine synthetase (uaaGgla) (EC 6.3.1.2), encoded by JCM13995_RS05860.
- Glycerol 3-phosphate + fa6coa,Iso-C16:0 CoA Isohexadecanoyl-CoA <-> 1-hexadecanoyl-sn-glycerol 3-phosphate + CoA in the cytoplasm. Hexadecanoyl(palmitoyl)-glycerol-3-phosphate O-acyltransferase, encoded by unknown gene and JCM13995_RS10860.
- 1,2-Diisoheptadecanoyl-sn-glycerol + UDPglucose <-> H+ + Monoglucosyl-1,2 diisoheptadecanoylglycerol + UDP in the cytoplasm. isoheptadecanoyl-UDP-glucosyltransferase (monoglucosyl), no gene assigned.
- Monoglucosyl-1,2 diisoheptadecanoylglycerol + UDPglucose <-> Diglucosyl-1,2 diisoheptadecanoylglycerol + H+ + UDP in the cytoplasm. isoheptadecanoyl-UDP-glucosyltransferase (diglucosyl), no gene assigned.
- 24 CDPglycerol + Diglucosyl-1,2 diisoheptadecanoylglycerol <-> 24 CMP + 24 H+ + Isoheptadecanoyllipoteichoic acid (n=24), linked, unsubstituted in the cytoplasm. isoheptadecanoyl-lipoteichoic acid synthesis (n=24), linked, unsubstituted (EC 2.7.8.12), no gene assigned.
- Isoheptadecanoyllipoteichoic acid (n=24), linked, unsubstituted + 24 UDPglucose <-> 24 H+ + Isoheptadecanoyllipoteichoic acid (n=24), linked, glucose substituted + 24 UDP in the cytoplasm. Isoheptadecanoyl-lipoteichoic acid synthesis n=24 linked glucose substituted, encoded by JCM13995_RS09220 or JCM13995_RS09215.
- 24 D-alanine + 24 ATP + Isoheptadecanoyllipoteichoic acid (n=24), linked, unsubstituted -> 24 AMP + 24 H2O + Isoheptadecanoyllipoteichoic acid (n=24), linked, D-alanine substituted + 24 Diphosphate in the cytoplasm. Isoheptadecanoyl-lipoteichoic acid synthesis n=24 unlinked D-alanine substituted, encoded by JCM13995_RS00245.
- Isoheptadecanoyllipoteichoic acid (n=24), linked, unsubstituted + 24 UDP-N-acetyl-alpha-D-glucosamine(2-) <-> 24 H+ + Isoheptadecanoyllipoteichoic acid (n=24), linked, N-acetyl-D-glucosamine + 24 UDP in the cytoplasm. isoheptadecanoyl-lipoteichoic acid synthesis (n=24), linked, N-acetylglucosamine substituted (EC 2.7.8.-), encoded by JCM13995_RS10935.
- D-Glucosamine 1-phosphate <-> D-Glucosamine 6-phosphate in the cytoplasm. phosphoglucosamine mutase (EC 5.4.2.10), encoded by JCM13995_RS03385.
- Glycerol 3-phosphate + Stearoyl-CoA (n-C18:0CoA) -> 1-octadecanoyl-sn-glycerol 3-phosphate + CoA in the cytoplasm. Stearoyl-glycerol-3-phosphate O-acyltransferase, encoded by unknown gene and JCM13995_RS10860.
- 1,2-Diacyl-sn-glycerol (dioctadecanoyl, n-C18:0) + UDPglucose -> H+ + Monoglucosyl-1,2 distearoylglycerol + UDP in the cytoplasm. Stearoyl-UDP-glucosyltransferase monoglucosyl, no gene assigned.
- Monoglucosyl-1,2 distearoylglycerol + UDPglucose -> Diglucosyl-1,2 distearoylglycerol + H+ + UDP in the cytoplasm. Stearoyl-UDP-glucosyltransferase diglucosyl, no gene assigned.
- 24 CDPglycerol + Diglucosyl-1,2 distearoylglycerol <-> 24 CMP + 24 H+ + Stearoyllipoteichoic acid (n=24), linked, unsubstituted in the cytoplasm. stearoyl-lipoteichoic acid synthesis (n=24), linked, unsubstituted (EC 2.7.8.12), no gene assigned.
- Stearoyllipoteichoic acid (n=24), linked, unsubstituted + 24 UDPglucose <-> 24 H+ + Stearoyllipoteichoic acid (n=24), linked, glucose substituted + 24 UDP in the cytoplasm. Stearoyl-lipoteichoic acsd synthesis n=24 linked glucose substituted, encoded by JCM13995_RS09220 or JCM13995_RS09215.
- 24 D-alanine + 24 ATP + Stearoyllipoteichoic acid (n=24), linked, unsubstituted -> 24 AMP + 24 H2O + 24 Diphosphate + Stearoyllipoteichoic acid (n=24), linked, D-alanine substituted in the cytoplasm. Stearoyl-lipoteichoic acid synthesis n=24 unlinked D-alanine substituted, encoded by JCM13995_RS00245.
- Stearoyllipoteichoic acid (n=24), linked, unsubstituted + 24 UDP-N-acetyl-alpha-D-glucosamine(2-) <-> 24 H+ + Stearoyllipoteichoic acid (n=24), linked, N-acetyl-D-glucosamine + 24 UDP in the cytoplasm. stearoyl-lipoteichoic acid synthesis (n=24), linked, N-acetylglucosamine substituted (EC 2.7.8.-), encoded by JCM13995_RS10935.
- Glycerol 3-phosphate + Tetradecanoyl-CoA (n-C14:0CoA) <-> 1-tetradecanoyl-sn-glycerol 3-phosphate + CoA in the cytoplasm. Tetradecanoyl-CoA(myristoyl)-glycerol-3-phosphate O-acyltransferase, encoded by unknown gene and JCM13995_RS10860.
- 24 CDPglycerol + Diglucosyl-1,2 dianteisoheptadecanoylglycerol <-> Anteisoheptadecanoyllipoteichoic acid (n=24), linked, unsubstituted + 24 CMP + 24 H+ in the cytoplasm. anteisoheptadecanoyl-lipoteichoic acid synthesis (n=24), linked, unsubstituted (EC 2.7.8.12), no gene assigned.
- Anteisoheptadecanoyllipoteichoic acid (n=24), linked, unsubstituted + 24 UDPglucose <-> Anteisoheptadecanoyllipoteichoic acid (n=24), linked, glucose substituted + 24 H+ + 24 UDP in the cytoplasm. Anteisoheptadecanoyl-lipoteichoic acid synthesis n=24 linked glucose substituted, encoded by JCM13995_RS09220 or JCM13995_RS09215.
- Anteisoheptadecanoyllipoteichoic acid (n=24), linked, unsubstituted + 24 D-alanine + 24 ATP -> Anteisoheptadecanoyllipoteichoic acid (n=24), linked, D-alanine substituted + 24 AMP + 24 H2O + 24 Diphosphate in the cytoplasm. Anteisoheptadecanoyl-lipoteichoic acid synthesis n=24 unlinked D-alanine substituted, encoded by JCM13995_RS00245.
- Anteisoheptadecanoyllipoteichoic acid (n=24), linked, unsubstituted + 24 UDP-N-acetyl-alpha-D-glucosamine(2-) <-> Anteisoheptadecanoyllipoteichoic acid (n=24), linked, N-acetyl-D-glucosamine + 24 H+ + 24 UDP in the cytoplasm. anteisoheptadecanoyl-lipoteichoic acid synthesis (n=24), linked, N-acetylglucosamine substituted (EC 2.7.8.-), encoded by JCM13995_RS10935.
- Myristoyllipoteichoic acid (n=24), linked, unsubstituted + 24 UDPglucose <-> 24 H+ + Myristoyllipoteichoic acid (n=24), linked, glucose substituted + 24 UDP in the cytoplasm. Myristoyl-lipoteichoic acid synthesis n=24 linked glucose substituted, encoded by JCM13995_RS09220 or JCM13995_RS09215.
- Palmitoyllipoteichoic acid (n=24), linked, unsubstituted + 24 UDPglucose <-> 24 H+ + Palmitoyllipoteichoic acid (n=24), linked, glucose substituted + 24 UDP in the cytoplasm. Palmitoyl-lipoteichoic acid synthesis n=24 linked glucose substituted, encoded by JCM13995_RS09215 or JCM13995_RS09220.
- Anteisopentadecanoyllipoteichoic acid (n=24), linked, unsubstituted + 24 UDPglucose <-> Anteisopentadecanoyllipoteichoic acid (n=24), linked, glucose substituted + 24 H+ + 24 UDP in the cytoplasm. Anteisopentadecanoyl-lipoteichoic acid synthesis n=24 linked glucose substituted, encoded by JCM13995_RS09215 or JCM13995_RS09220.
- Isotetradecanoyllipoteichoic acid (n=24), linked, unsubstituted + 24 UDPglucose <-> 24 H+ + Isotetradecanoyllipoteichoic acid (n=24), linked, glucose substituted + 24 UDP in the cytoplasm. Isotetradecanoyl-lipoteichoic acid synthesis n=24 linked glucose substituted, encoded by JCM13995_RS09220 or JCM13995_RS09215.
- Isopentadecanoyllipoteichoic acid (n=24), linked, unsubstituted + 24 UDPglucose <-> 24 H+ + Isopentadecanoyllipoteichoic acid (n=24), linked, glucose substituted + 24 UDP in the cytoplasm. Isopentadecanoyl-lipoteichoic acid synthesis n=24 linked glucose substituted, encoded by JCM13995_RS09215 or JCM13995_RS09220.
- Isohexadecanoyllipoteichoic acid (n=24), linked, unsubstituted + 24 UDPglucose <-> 24 H+ + Isohexadecanoyllipoteichoic acid (n=24), linked, glucose substituted + 24 UDP in the cytoplasm. Isohexadecanoyl-lipoteichoic acid synthesis n=24 linked glucose substituted, encoded by JCM13995_RS09220 or JCM13995_RS09215.
- 24 D-alanine + 24 ATP + Myristoyllipoteichoic acid (n=24), linked, unsubstituted -> 24 AMP + 24 H2O + Myristoyllipoteichoic acid (n=24), linked, D-alanine substituted + 24 Diphosphate in the cytoplasm. Myristoyl-lipoteichoic acid synthesis n=24 unlinked D-alanine substituted, encoded by JCM13995_RS00245.
- 24 D-alanine + 24 ATP + Palmitoyllipoteichoic acid (n=24), linked, unsubstituted -> 24 AMP + 24 H2O + Palmitoyllipoteichoic acid (n=24), linked, D-alanine substituted + 24 Diphosphate in the cytoplasm. Palmitoyl-lipoteichoic acid synthesis n=24 unlinked D-alanine substituted, encoded by JCM13995_RS00245.
- Anteisopentadecanoyllipoteichoic acid (n=24), linked, unsubstituted + 24 D-alanine + 24 ATP -> Anteisopentadecanoyllipoteichoic acid (n=24), linked, D-alanine substituted + 24 AMP + 24 H2O + 24 Diphosphate in the cytoplasm. Anteisopentadecanoyl-lipoteichoic acid synthesis n=24 unlinked D-alanine substituted, encoded by JCM13995_RS00245.
- 24 D-alanine + 24 ATP + Isotetradecanoyllipoteichoic acid (n=24), linked, unsubstituted -> 24 AMP + 24 H2O + Isotetradecanoyllipoteichoic acid (n=24), linked, D-alanine substituted + 24 Diphosphate in the cytoplasm. Isotetradecanoyl-lipoteichoic acid synthesis n=24 unlinked D-alanine substituted, encoded by JCM13995_RS00245.
- 24 D-alanine + 24 ATP + Isopentadecanoyllipoteichoic acid (n=24), linked, unsubstituted -> 24 AMP + 24 H2O + Isopentadecanoyllipoteichoic acid (n=24), linked, D-alanine substituted + 24 Diphosphate in the cytoplasm. Isopentadecanoyl-lipoteichoic acid synthesis n=24 unlinked D-alanine substituted, encoded by JCM13995_RS00245.
- 24 D-alanine + 24 ATP + Isohexadecanoyllipoteichoic acid (n=24), linked, unsubstituted -> 24 AMP + 24 H2O + Isohexadecanoyllipoteichoic acid (n=24), linked, D-alanine substituted + 24 Diphosphate in the cytoplasm. Isohexadecanoyl-lipoteichoic acid synthesis n=24 unlinked D-alanine substituted, encoded by JCM13995_RS00245.
- Myristoyllipoteichoic acid (n=24), linked, unsubstituted + 24 UDP-N-acetyl-alpha-D-glucosamine(2-) <-> 24 H+ + Myristoyllipoteichoic acid (n=24), linked, N-acetyl-D-glucosamine + 24 UDP in the cytoplasm. myristoyl-lipoteichoic acid synthesis (n=24), linked, N-acetylglucosamine substituted (EC 2.7.8.-), encoded by JCM13995_RS10935.
- Palmitoyllipoteichoic acid (n=24), linked, unsubstituted + 24 UDP-N-acetyl-alpha-D-glucosamine(2-) <-> 24 H+ + Palmitoyllipoteichoic acid (n=24), linked, N-acetyl-D-glucosamine + 24 UDP in the cytoplasm. palmitoyl-lipoteichoic acid synthesis (n=24), linked, N-acetylglucosamine substituted (EC 2.7.8.-), encoded by JCM13995_RS10935.
- Anteisopentadecanoyllipoteichoic acid (n=24), linked, unsubstituted + 24 UDP-N-acetyl-alpha-D-glucosamine(2-) <-> Anteisopentadecanoyllipoteichoic acid (n=24), linked, N-acetyl-D-glucosamine + 24 H+ + 24 UDP in the cytoplasm. anteisopentadecanoyl-lipoteichoic acid synthesis (n=24), linked, N-acetylglucosamine substituted (EC 2.7.8.-), encoded by JCM13995_RS10935.
- Isotetradecanoyllipoteichoic acid (n=24), linked, unsubstituted + 24 UDP-N-acetyl-alpha-D-glucosamine(2-) <-> 24 H+ + Isotetradecanoyllipoteichoic acid (n=24), linked, N-acetyl-D-glucosamine + 24 UDP in the cytoplasm. isotetradecanoyl-lipoteichoic acid synthesis (n=24), linked, N-acetylglucosamine substituted (EC 2.7.8.-), encoded by JCM13995_RS10935.
- Isopentadecanoyllipoteichoic acid (n=24), linked, unsubstituted + 24 UDP-N-acetyl-alpha-D-glucosamine(2-) <-> 24 H+ + Isopentadecanoyllipoteichoic acid (n=24), linked, N-acetyl-D-glucosamine + 24 UDP in the cytoplasm. isopentadecanoyl-lipoteichoic acid synthesis (n=24), linked, N-acetylglucosamine substituted (EC 2.7.8.-), encoded by JCM13995_RS10935.
- Isohexadecanoyllipoteichoic acid (n=24), linked, unsubstituted + 24 UDP-N-acetyl-alpha-D-glucosamine(2-) <-> 24 H+ + Isohexadecanoyllipoteichoic acid (n=24), linked, N-acetyl-D-glucosamine + 24 UDP in the cytoplasm. isohexadecanoyl-lipoteichoic acid synthesis (n=24), linked, N-acetylglucosamine substituted (EC 2.7.8.-), encoded by JCM13995_RS10935.
- H+ + NADPH + UDP-N-acetyl-3-O-(1-carboxyvinyl)-D-glucosamine -> NADP+ + UDP-N-acetylmuramate in the cytoplasm. UDP-N-acetylenolpyruvoylglucosamine reductase (EC 1.1.1.158), encoded by JCM13995_RS03485.
- L-alanine + ATP + UDP-N-acetylmuramate -> ADP + H+ + phosphate + UDP-N-acetylmuramoyl-L-alanine in the cytoplasm. UDP-N-acetylmuramoyl-L-alanine synthetase (EC 6.3.2.8), no gene assigned.
- ATP + D-Glutamate + UDP-N-acetylmuramoyl-L-alanine -> ADP + H+ + phosphate + UDP-N-acetylmuramoyl-L-alanyl-D-glutamate in the cytoplasm. UDP-N-acetylmuramoyl-L-alanyl-D-glutamate synthetase (EC 6.3.2.9), no gene assigned.
- meso-2,6-Diaminoheptanedioate + ATP + UDP-N-acetylmuramoyl-L-alanyl-D-glutamate -> ADP + H+ + phosphate + UDP-N-acetylmuramoyl-L-alanyl-D-gamma-glutamyl-meso-2,6-diaminopimelate in the cytoplasm. UDP-N-acetylmuramoyl-L-alanyl-D-glutamyl-meso-2,6-diaminopimelate synthetase (EC 6.3.2.13), no gene assigned.
- D-Alanyl-D-alanine + ATP + UDP-N-acetylmuramoyl-L-alanyl-D-gamma-glutamyl-meso-2,6-diaminopimelate -> ADP + H+ + phosphate + UDP-N-acetylmuramoyl-L-alanyl-D-glutamyl-meso-2,6-diaminopimeloyl-D-alanyl-D-alanine in the cytoplasm. UDP-N-acetylmuramoyl-L-alanyl-D-glutamyl-meso-2,6-diaminopimeloyl-D-alanyl-D-alanine synthetase (EC 6.3.2.15), no gene assigned.
- Farnesyl diphosphate + 8 Isopentenyl diphosphate -> 8 Diphosphate + Undecaprenyl diphosphate in the cytoplasm. Undecaprenyl diphosphate synthase (EC 2.5.1.31), no gene assigned.

Genes: JCM13995_RS10935, JCM13995_RS00245, JCM13995_RS00240, JCM13995_RS01950, JCM13995_RS05860, JCM13995_RS10860, JCM13995_RS03665, JCM13995_RS08315, JCM13995_RS08320, JCM13995_RS03385, JCM13995_RS09215, JCM13995_RS09220, JCM13995_RS03485

Subsystem: Cell wall biosynthesis